Pathway: Glyoxylate and dicarboxylate metabolism - Desulfocapsa sulfexigens
KEGG pathway dsf00630
Organism: Desulfocapsa sulfexigens (Prokaryotes > Bacteria > Thermodesulfobacteriota > Desulfocapsa)
The steps and any description are KEGG's general ones. This genome's genes are matched to them by orthology.
Class: Metabolism > Carbohydrate metabolism

Glyoxylate cycle (module M00012, partly present)
1) Acetyl-CoA + Oxaloacetate <=> Citrate. Citrate + CoA <=> Acetyl-CoA + H2O + Oxaloacetate (R00351, EC 2.3.3.1, 2.3.3.5). Catalysed by citrate synthase: UWK_00579, UWK_01937.
2) Citrate <=> cis-Aconitate. Citrate <=> cis-Aconitate + H2O (R01325, EC 4.2.1.3). Catalysed by aconitate hydratase: UWK_02745, UWK_01506.
3) cis-Aconitate <=> Isocitrate. Isocitrate <=> cis-Aconitate + H2O (R01900, EC 4.2.1.3). Catalysed by aconitate hydratase: UWK_02745, UWK_01506.
4) Isocitrate => Glyoxylate. Reaction R00479. No gene is listed for this step.
5) Acetyl-CoA + Glyoxylate => (S)-Malate. Reaction R00472 or R00473 then R10612. No gene is listed for this step.
6) (S)-Malate <=> Oxaloacetate. (S)-Malate + NAD+ <=> Oxaloacetate + NADH + H+ (R00342, EC 1.1.1.37). Catalysed by malate dehydrogenase: UWK_03173.

Propanoyl-CoA metabolism, propanoyl-CoA => succinyl-CoA (module M00741, partly present)
1) Propanoyl-CoA => (S)-Methylmalonyl-CoA. Reaction R01859. No gene is listed for this step.
2) (S)-Methylmalonyl-CoA => (R)-Methylmalonyl-CoA. (R)-Methylmalonyl-CoA <=> (S)-Methylmalonyl-CoA (R02765, EC 5.1.99.1). Catalysed by methylmalonyl-CoA/ethylmalonyl-CoA epimerase: UWK_01577.
3) (R)-Methylmalonyl-CoA <=> Succinyl-CoA (R00833, EC 5.4.99.2). Catalysed by methylmalonyl-CoA mutase, N-terminal domain: UWK_01578; methylmalonyl-CoA mutase, C-terminal domain: UWK_01580.

Further reactions
  (2S)-Ethylmalonyl-CoA <=> (2R)-Ethylmalonyl-CoA (R09979, EC 5.1.99.1). Catalysed by methylmalonyl-CoA/ethylmalonyl-CoA epimerase: UWK_01577.
  2-Phosphoglycolate => Glycolate. 2-Phosphoglycolate + H2O <=> Glycolate + Orthophosphate (R01334, EC 3.1.3.18). Catalysed by phosphoglycolate phosphatase: UWK_03264, UWK_01644.
  Glycolate + Oxygen <=> Glyoxylate + Hydrogen peroxide (R00475, EC 1.1.3.15). Catalysed by glycolate dehydrogenase FAD-linked subunit: UWK_01852; glycolate dehydrogenase iron-sulfur subunit: UWK_00183.
  Glycine => L-Serine. 5,10-Methylenetetrahydrofolate + Glycine + H2O <=> Tetrahydrofolate + L-Serine (R00945, EC 2.1.2.1). Catalysed by glycine hydroxymethyltransferase: UWK_02573.
  Hydroxypyruvate => D-Glycerate. D-Glycerate + NAD+ <=> Hydroxypyruvate + NADH + H+ (R01388, EC 1.1.1.81). Catalysed by glyoxylate/hydroxypyruvate reductase: UWK_03583.
  Hydroxypyruvate => D-Glycerate. D-Glycerate + NADP+ <=> Hydroxypyruvate + NADPH + H+ (R01392, EC 1.1.1.79, 1.1.1.81). Catalysed by glyoxylate/hydroxypyruvate reductase: UWK_03583.
  Formate <=> CO2. Formate + NAD+ <=> H+ + CO2 + NADH (R00519, EC 1.17.1.9). Catalysed by formate dehydrogenase major subunit: UWK_03160, UWK_01654; formate dehydrogenase iron-sulfur subunit: UWK_01281, UWK_02991, UWK_03038; formate dehydrogenase subunit gamma: UWK_01280, UWK_02990.
  Glycolate <=> Glyoxylate. Glycolate + NADP+ <=> Glyoxylate + NADPH + H+ (R00465, EC 1.1.1.79). Catalysed by glyoxylate/hydroxypyruvate reductase: UWK_03583.
  Glycolate => Glyoxylate. Glycolate + Acceptor <=> Glyoxylate + Reduced acceptor (R00476, EC 1.1.99.14). Catalysed by glycolate dehydrogenase FAD-linked subunit: UWK_01852; glycolate dehydrogenase iron-sulfur subunit: UWK_00183.
  L-Glutamate => L-Glutamine. ATP + L-Glutamate + Ammonia <=> ADP + Orthophosphate + L-Glutamine (R00253, EC 6.3.1.2). Catalysed by glutamine synthetase: UWK_01774.
  Acetate => Acetyl-CoA. ATP + Acetate + CoA <=> AMP + Diphosphate + Acetyl-CoA (R00235, EC 6.2.1.1). Catalysed by acetyl-CoA synthetase: UWK_01695.
  4-Hydroxy-2-oxoglutarate <=> Pyruvate + Glyoxylate (R00470, EC 4.1.3.42). Catalysed by 2-dehydro-3-deoxyphosphogluconate aldolase / (4S)-4-hydroxy-2-oxoglutarate aldolase: UWK_00314.
